Aminoacyl-tRNA synthetases in Pseudolysobacter antarcticus AQ6-296

Genome GCF_004168365.1 (Gammaproteobacteria); 21 of 26 orthologous groups present.

- AlaS, Alanyl-tRNA synthetase (COG0013; EC 6.1.1.7): ELE36_RS11255 (WP_129833340.1, 887 aa)
- AsnS, Aspartyl/asparaginyl-tRNA synthetase (COG0017; EC 6.1.1.22): ELE36_RS06400 (WP_129832277.1, 466 aa)
- ArgS, Arginyl-tRNA synthetase (COG0018; EC 6.1.1.19): ELE36_RS01395 (WP_129831398.1, 561 aa)
- AspS, Aspartyl-tRNA synthetase (COG0173; EC 6.1.1.12): ELE36_RS03950 (WP_129831857.1, 592 aa)
- CysS, Cysteinyl-tRNA synthetase (COG0215; EC 6.1.1.16): ELE36_RS07710 (WP_129832515.1, 468 aa)
- GatA, Asp-tRNAAsn/Glu-tRNAGln amidotransferase A subunit or related amidase (COG0154; EC 6.3.5.7): ELE36_RS02225 (WP_129831540.1, 484 aa)
- GatB, Asp-tRNAAsn/Glu-tRNAGln amidotransferase B subunit (COG0064): ELE36_RS02230 (WP_129831541.1, 491 aa)
- GatC, Asp-tRNAAsn/Glu-tRNAGln amidotransferase C subunit (COG0721): ELE36_RS02220 (WP_129831539.1, 95 aa)
- GlyS, Glycyl-tRNA synthetase beta subunit (COG0751; EC 6.1.1.14): ELE36_RS00275 (WP_129831187.1, 93 aa), ELE36_RS00325 (WP_129831194.1, 716 aa)
- GlyQ, Glycyl-tRNA synthetase alpha subunit (COG0752; EC 6.1.1.14): ELE36_RS00330 (WP_129831195.1, 307 aa)
- HisS, Histidyl-tRNA synthetase (COG0124; EC 6.1.1.21): ELE36_RS09825 (WP_129832894.1, 459 aa)
- IleS, Isoleucyl-tRNA synthetase (COG0060; EC 6.1.1.5): ELE36_RS11330 (WP_129833364.1, 955 aa)
- LeuS, Leucyl-tRNA synthetase (COG0495; EC 6.1.1.4): ELE36_RS06265 (WP_129832253.1, 903 aa)
- LysU, Lysyl-tRNA synthetase (class II) (COG1190; EC 6.1.1.6): ELE36_RS09140 (WP_129832770.1, 513 aa)
- MetG, Methionyl-tRNA synthetase (COG0143; EC 6.1.1.10): ELE36_RS14220 (WP_129834395.1, 712 aa)
- PheT, Phenylalanyl-tRNA synthetase beta subunit (COG0072; EC 6.1.1.20): ELE36_RS05840 (WP_129832180.1, 792 aa)
- ProS, Prolyl-tRNA synthetase (COG0442; EC 6.1.1.15): ELE36_RS16505 (WP_129835215.1, 565 aa)
- SerS, Seryl-tRNA synthetase (COG0172; EC 6.1.1.11): ELE36_RS09255 (WP_129832792.1, 425 aa)
- TyrS, Tyrosyl-tRNA synthetase (COG0162; EC 6.1.1.1): ELE36_RS01470 (WP_129831410.1, 403 aa)
- ThrS, Threonyl-tRNA synthetase (COG0441; EC 6.1.1.3): ELE36_RS05815 (WP_129832176.1, 633 aa)
- ValS, Valyl-tRNA synthetase (COG0525; EC 6.1.1.9): ELE36_RS16445 (WP_129835194.1, 985 aa)
Not found in this genome: GRS1 (COG0423), LysS (COG1384), PheS (COG0016), SepRS (COG2024), TrpS (COG0180)
